# Benzoate degradation - Natronosporangium hydrolyticum
KEGG pathway nhy00362
Organism: Natronosporangium hydrolyticum (Prokaryotes > Bacteria > Actinomycetota > Natronosporangium)
The steps and any description are KEGG's general ones. This genome's genes are matched to them by orthology.
Only part of this genome's gene assignments is listed here.
Class: Metabolism > Xenobiotics biodegradation and metabolism

[Reactions]
  Cyclohexane-1-carboxylate => trans-4-Hydroxycyclohexanecarboxylate. Cyclohexane-1-carboxylate + 2 Reduced ferredoxin + Oxygen + 2 H+ <=> trans-4-Hydroxycyclohexanecarboxylate + 2 Oxidized ferredoxin + H2O (R13327, EC 1.14.15.40). Catalysed by 3-phenylpropionate/trans-cinnamate dioxygenase ferredoxin reductase component: JQS43_16185.
  2-Hydroxy-2,4-pentadienoate => 4-Hydroxy-2-oxopentanoate. 2-Hydroxy-2,4-pentadienoate + H2O <=> 4-Hydroxy-2-oxopentanoate (R02601, EC 4.2.1.80). Catalysed by 2-keto-4-pentenoate hydratase: JQS43_06605.
  4-Hydroxy-2-oxopentanoate => Acetaldehyde + Pyruvate. Acetaldehyde + Pyruvate <=> 4-Hydroxy-2-oxopentanoate (R00750, EC 4.1.3.39). Catalysed by 4-hydroxy 2-oxovalerate aldolase: dmpG (JQS43_06615).
  Acetaldehyde <=> Acetyl-CoA. Acetaldehyde + CoA + NAD+ <=> Acetyl-CoA + NADH + H+ (R00228, EC 1.2.1.10). Catalysed by acetaldehyde dehydrogenase: JQS43_06610.
  2-Hydroxymuconate semialdehyde => 2-Hydroxymuconate. 2-Hydroxymuconate semialdehyde + NAD+ + H2O <=> 2-Hydroxymuconate + NADH + H+ (R02762, EC 1.2.1.85). Catalysed by aminomuconate-semialdehyde/2-hydroxymuconate-6-semialdehyde dehydrogenase: JQS43_06600.
  gamma-Oxalocrotonate => 2-Hydroxy-2,4-pentadienoate. gamma-Oxalocrotonate <=> 2-Hydroxy-2,4-pentadienoate + CO2 (R02602, EC 4.1.1.77). Catalysed by 2-oxo-3-hexenedioate decarboxylase: JQS43_06620.
  3-Oxoadipyl-CoA => Succinyl-CoA + Acetyl-CoA. Succinyl-CoA + Acetyl-CoA <=> CoA + 3-Oxoadipyl-CoA (R00829, EC 2.3.1.16). Catalysed by acetyl-CoA acyltransferase: JQS43_07560, JQS43_25610.
  3,4-Dihydroxybenzoate => 3-Carboxy-cis,cis-muconate. 3,4-Dihydroxybenzoate + Oxygen <=> 3-Carboxy-cis,cis-muconate (R01631, EC 1.13.11.3). Catalysed by protocatechuate 3,4-dioxygenase, alpha subunit: pcaG (JQS43_14670); protocatechuate 3,4-dioxygenase, beta subunit: pcaH (JQS43_14665).
  3-Carboxy-cis,cis-muconate => 2-Carboxy-2,5-dihydro-5-oxofuran-2-acetate. 2-Carboxy-2,5-dihydro-5-oxofuran-2-acetate <=> 3-Carboxy-cis,cis-muconate (R03307, EC 5.5.1.2). Catalysed by 3-carboxy-cis,cis-muconate cycloisomerase: pcaB (JQS43_14675).
  2-Carboxy-2,5-dihydro-5-oxofuran-2-acetate <=> 2-Oxo-2,3-dihydrofuran-5-acetate. 2-Carboxy-2,5-dihydro-5-oxofuran-2-acetate <=> 2-Oxo-2,3-dihydrofuran-5-acetate + CO2 (R03470, EC 4.1.1.44). Catalysed by 4-carboxymuconolactone decarboxylase: JQS43_14680.
  Parapyruvate => Pyruvate. Parapyruvate <=> 2 Pyruvate (R00008, EC 4.1.3.17). Catalysed by 4-hydroxy-4-methyl-2-oxoglutarate aldolase: JQS43_03095.
  4-Hydroxybenzoate <=> 3,4-Dihydroxybenzoate. 4-Hydroxybenzoate + Oxygen + NADPH + H+ <=> 3,4-Dihydroxybenzoate + NADP+ + H2O (R01298, EC 1.14.13.2). Catalysed by p-hydroxybenzoate 3-monooxygenase: JQS43_14645.
  3-Oxopimeloyl-CoA => Glutaryl-CoA. 3-Oxopimeloyl-CoA + CoA <=> Glutaryl-CoA + Acetyl-CoA (R05586, EC 2.3.1.16). Catalysed by acetyl-CoA acyltransferase: JQS43_07560, JQS43_25610.
  Crotonoyl-CoA => (S)-3-Hydroxybutanoyl-CoA. (S)-3-Hydroxybutanoyl-CoA <=> Crotonoyl-CoA + H2O (R03026, EC 4.2.1.17). Catalysed by enoyl-CoA hydratase: JQS43_06445, JQS43_09110.
  (S)-3-Hydroxybutanoyl-CoA => Acetoacetyl-CoA. (S)-3-Hydroxybutanoyl-CoA + NADP+ <=> Acetoacetyl-CoA + NADPH + H+ (R01976, EC 1.1.1.157). Catalysed by 3-hydroxybutyryl-CoA dehydrogenase: JQS43_05905.
  Acetoacetyl-CoA => Acetyl-CoA. 2 Acetyl-CoA <=> CoA + Acetoacetyl-CoA (R00238, EC 2.3.1.16, 2.3.1.9). Catalysed by acetyl-CoA C-acetyltransferase: JQS43_06160, JQS43_21705; acetyl-CoA acyltransferase: JQS43_07560, JQS43_25610.
  4-Carboxy-4-hydroxy-2-oxoadipate <=> Oxaloacetate + Pyruvate (R00350, EC 4.1.3.17). Catalysed by 4-hydroxy-4-methyl-2-oxoglutarate aldolase: JQS43_03095.
